A KEGG organism pathway
Organism: Vreelandella titanicae (Prokaryotes > Bacteria > other Gammaproteobacteria > Vreelandella)
Genes are placed on KEGG's reference pathway by orthology. The organism may not use every step.
Only part of this genome's gene assignments is listed here.

Reaction sequence 1
(1) Nitrate => Nitrite. Nitrite + Acceptor + H2O <=> Nitrate + Reduced acceptor (R00798, EC 1.7.99.-). Catalysed by nitrate reductase / nitrite oxidoreductase, alpha subunit: HZS52_17280; nitrate reductase / nitrite oxidoreductase, beta subunit: narH (HZS52_17275); nitrate reductase gamma subunit: narI (HZS52_17265). Alternatively: Nitrate + Hydroquinone <=> Nitrite + Quinone + H2O (R09497, EC 1.7.5.1). Catalysed by nitrate reductase / nitrite oxidoreductase, alpha subunit: HZS52_17280; nitrate reductase / nitrite oxidoreductase, beta subunit: narH; nitrate reductase gamma subunit: narI.
(2) Nitrite => Ammonia. Ammonia + 3 NAD+ + 2 H2O <=> Nitrite + 3 NADH + 3 H+ (R00787, EC 1.7.1.15, 1.7.1.4). Catalysed by nitrite reductase (NADH) large subunit: nirB (HZS52_23160); nitrite reductase (NADH) small subunit: nirD (HZS52_23165); nitrite reductase [NAD(P)H] large subunit: HZS52_23155.

Reaction sequence 2 (genes listed for only part of it)
(1) Nitrate <=> Nitrite. Reaction R00798 (HZS52_17280, narH, narI), as in step 1 of reaction sequence 1.
(2) Nitrite => Nitric oxide. Reaction R00783 or R00785.
(3) Nitric oxide => Nitrous oxide. 2 Nitric oxide + 2 Ferrocytochrome c + 2 H+ <=> Nitrous oxide + 2 Ferricytochrome c + H2O (R00294, EC 1.7.2.5). Catalysed by nitric oxide reductase subunit B: HZS52_17365.
(4) Nitrous oxide => Nitrogen. Nitrogen + 2 Ferricytochrome c + H2O <=> Nitrous oxide + 2 Ferrocytochrome c + 2 H+ (R02804, EC 1.7.2.4). Catalysed by nitrous-oxide reductase: HZS52_17395.

Further reactions
Nitrite => Ammonia. Ammonia + 3 NADP+ + 2 H2O <=> Nitrite + 3 NADPH + 3 H+ (R00789, EC 1.7.1.4). Catalysed by nitrite reductase [NAD(P)H] large subunit: HZS52_23155.
Ammonia => L-Glutamine. ATP + L-Glutamate + Ammonia <=> ADP + Orthophosphate + L-Glutamine (R00253, EC 6.3.1.2). Catalysed by glutamine synthetase: glnA (HZS52_03155).
L-Glutamate <=> Ammonia. L-Glutamate + NAD+ + H2O <=> 2-Oxoglutarate + Ammonia + NADH + H+ (R00243, EC 1.4.1.2). Catalysed by glutamate dehydrogenase: HZS52_21665.
L-Glutamate <=> Ammonia. L-Glutamate + NADP+ + H2O <=> 2-Oxoglutarate + Ammonia + NADPH + H+ (R00248, EC 1.4.1.13, 1.4.1.4). Catalysed by glutamate dehydrogenase (NADP+): gdhA (HZS52_07060); glutamate synthase (NADPH) large chain: gltB (HZS52_00375); glutamate synthase (NADPH) small chain: HZS52_00370.
L-Glutamine => L-Glutamate. 2 L-Glutamate + NADP+ <=> L-Glutamine + 2-Oxoglutarate + NADPH + H+ (R00114, EC 1.4.1.13). Catalysed by glutamate synthase (NADPH) large chain: gltB; glutamate synthase (NADPH) small chain: HZS52_00370.
CO2 => HCO3-. HCO3- + H+ <=> CO2 + H2O (R10092, EC 4.2.1.1). Catalysed by carbonic anhydrase: can (HZS52_16900).
HCO3- + Cyanate => Carbamate. Cyanate + H+ + HCO3- <=> CO2 + Carbamate (R03546, EC 4.2.1.104). Catalysed by cyanate lyase: cynS (HZS52_22085).
2-Nitropropane => Nitrite. Ethylnitronate + Oxygen + Reduced FMN <=> Acetaldehyde + Nitrite + FMN + H2O (R00025, EC 1.13.12.16). Catalysed by nitronate monooxygenase: HZS52_16345.
Nitrile => Ammonia. Nitrile + 2 H2O <=> Carboxylate + Ammonia (R00540, EC 3.5.5.1). Catalysed by nitrilase: HZS52_07260.

Name of this pathway: Nitrogen metabolism - Vreelandella titanicae
KEGG pathway htt00910
Class: Metabolism > Energy metabolism

Modules complete in this genome
Dissimilatory nitrate reduction, nitrate => ammonia (M00530)
